Pyridoxine 5'-phosphate biosynthesis in Brevibacterium mcbrellneri ATCC 49030

Class: Cofactor biosynthesis. Proteins placed by automatic annotation (unreviewed entries).

Sub-pathway: pyridoxine 5'-phosphate from D-erythrose 4-phosphate
Step 3 of 5: phosphoserine transaminase (EC 2.6.1.52). Genes: serC (HMPREF0183_0243, D4YJY3)
  4-(phosphooxy)-L-threonine + 2-oxoglutarate = (R)-3-hydroxy-2-oxo-4-phosphooxybutanoate + L-glutamate [RHEA:16573]
  O-phospho-L-serine + 2-oxoglutarate = 3-phosphooxypyruvate + L-glutamate [RHEA:14329]
